Lipoprotein biosynthesis (signal peptide cleavage) in Cephaloticoccus primus

Class: Protein modification. Proteins placed by automatic annotation (unreviewed entries).

Other members. Genes: lspA (AXK11_05220, A0A139SMW1)
